Nitrate reduction (assimilation) in Nonomuraea rhodomycinica

Class: Nitrogen metabolism. Proteins placed by automatic annotation (unreviewed entries).

Member: assimilatory sulfite reductase (ferredoxin) (EC 1.8.7.1). Genes: nirB (HT134_29165, A0A7Y6MDQ9)
  hydrogen sulfide + 6 oxidized [2Fe-2S]-[ferredoxin] + 3 H2O = sulfite + 6 reduced [2Fe-2S]-[ferredoxin] + 7 H(+) [RHEA:23132]
